Organism: Tarenaya hassleriana
Source: MapMan bin assignment (PLAZA 5.0)

Genes assigned to this bin (7):
THA.LOC104827589, THA.LOC104819264, THA.LOC104821199, THA.LOC104804208, THA.LOC104821221, THA.LOC104819880, THA.LOC104807631

MapMan bin: Protein biosynthesis > ribosome biogenesis > large ribosomal subunit (LSU) > LSU proteome > component RPL26
Identifier: 17.1.2.1.26
Parent bin: Protein biosynthesis > ribosome biogenesis > large ribosomal subunit (LSU) > LSU proteome
